Organism: Agrococcus pavilionensis RW1. Proteins placed by automatic annotation (unreviewed entries).

Member: phenylacetate--CoA ligase (EC 6.2.1.30). Genes: L332_12250 (U1MTD1)
  2-phenylacetate + ATP + CoA = phenylacetyl-CoA + AMP + diphosphate [RHEA:20956]

Pathway: phenylacetate degradation (aromatic compound metabolism) in Agrococcus pavilionensis RW1.
